A KEGG organism pathway
Organism: Amycolatopsis cynarae (Prokaryotes > Bacteria > Actinomycetota > Amycolatopsis)
Genes are placed on KEGG's reference pathway by orthology. The organism may not use every step.
Only part of this genome's gene assignments is listed here.

Reactions
* Urea => CO2. Urea + H2O <=> CO2 + 2 Ammonia (R00131, EC 3.5.1.5). Catalysed by urease subunit beta: ORV05_00390.
* Urea => HCO3-. Urea + 2 H2O <=> HCO3- + 2 Ammonia (R13420, EC 3.5.1.5). Catalysed by urease subunit beta: ORV05_00390.

The pathway described above: Atrazine degradation - Amycolatopsis cynarae
KEGG pathway acyn00791
Class: Metabolism > Xenobiotics biodegradation and metabolism
